MapMan bin: RNA processing > RNA modification > tRNA-derived fragment biogenesis > T2-type RNase (RNS)
Species: Panicum hallii
Database: MapMan bin assignment (PLAZA 5.0)
Identifier: 16.5.11.1
Parent bin: RNA processing > RNA modification > tRNA-derived fragment biogenesis

Genes assigned to this bin (8):
- Pahal.2G346800
- Pahal.2G347000
- Pahal.2G456600
- Pahal.2G456700
- Pahal.2G456800
- Pahal.5G057600
- Pahal.5G057700
- Pahal.6G213300
